Organism: Neisseria cinerea ATCC 14685
Category: Metabolite Pathway / Metabolic
Propagated by homology from SMP0000975

Description:
The biosynthesis of a enterobacterial common antigen can begin with a di-trans,octa-cis-undecaprenyl phosphate interacts with a Uridine diphosphate-N-acetylglucosamine through undecaprenyl-phosphate α-N-acetylglucosaminyl transferase resulting in a N-acetyl-α-D-glucosaminyl-diphospho-ditrans,octacis-undecaprenol and a Uridine 5'-monophosphate. The N-acetyl-α-D-glucosaminyl-diphospho-ditrans,octacis-undecaprenol then reacts with an UDP-ManNAcA from the Amino sugar and nucleotide sugar metabolism pathway. This reaction is metabolized by a UDP-N-acetyl-D-mannosaminuronic acid transferase resulting in a uridine 5' diphosphate, a hydrogen ion and a Undecaprenyl N-acetyl-glucosaminyl-N-acetyl-mannosaminuronate-4-acetamido-4,6-dideoxy-D-galactose pyrophosphate. Glucose 1 phosphate can be metabolize by interacting with a hydrogen ion and a thymidine 5-triphosphate by either reacting with a dTDP-glucose pyrophosphorylase or a dTDP-glucose pyrophosphorylase 2 resulting in the release of a pyrophosphate and a dTDP-D-glucose. The latter compound is then dehydrated through an dTDP-glucose 4,6-dehydratase 2 resulting in water and dTDP-4-dehydro-6-deoxy-D-glucose. The latter compound interacts with L-glutamic acid through a dTDP-4-dehydro-6-deoxy-D-glucose transaminase resulting in the release of oxoglutaric acid and dTDP-thomosamine. The latter compound interacts with acetyl-coa through a dTDP-fucosamine acetyltransferase resulting in a Coenzyme A, a hydrogen Ion and a TDP-Fuc4NAc. Undecaprenyl N-acetyl-glucosaminyl-N-acetyl-mannosaminuronate-4-acetamido-4,6-dideoxy-D-galactose pyrophosphate then interacts with a TDP--Fuc4NAc through a 4-acetamido-4,6-dideoxy-D-galactose transferase resulting in a hydrogen ion, a dTDP and a Undecaprenyl N-acetyl-glucosaminyl-N-acetyl-mannosaminuronate-4-acetamido-4,6-dideoxy-D-galactose pyrophosphate. This compound is then transported through a protein wzxE into the periplasmic space so that it can be incorporated into the outer membrane.

Genes in the diagram:
rfbA

Compounds and other labels in the diagram:
Acetyl-CoA; Coenzyme A; di-trans,octa-cis-undecaprenyl phosphate; dTDP-4-dehydro-6-deoxy-D-glucose; dTDP-D-glucose;  dTDP-thomosamine; Glucose 1-phosphate; Hydrogen Ion; L-Glutamic acid; N-acetyl-α-D-glucosaminyl-diphospho-ditrans,octacis-undecaprenol; Oxoglutaric acid; Phosphate; Pyrophosphate; TDP-Fuc4NAc; Thymidine 5'-triphosphate; UDP-ManNAcA; Undecaprenyl N-acetyl-glucosaminyl-N-acetyl-mannosaminuronate-4-acetamido-4,6-dideoxy-D-galactose pyrophosphate; Undecaprenyl N-acetyl-glucosaminyl-N-acetyl-mannosaminuronate pyrophosphate; Uridine 5'-diphosphate; Uridine 5'-monophosphate; Uridine diphosphate-N-acetylglucosamine; Water

Pathway: Secondary Metabolites: Enterobacterial Common Antigen Biosynthesis (SMP0645176)